One subsystem of AGORA2 Propionibacterium acidipropionici ATCC 4875, a genome-scale metabolic model of Propionibacterium acidipropionici ATCC 4875, version 2.01: 6 reactions and 8 genes.
Reactions are grouped by the subsystem they have in other AGORA2 strains.

reaction | equation | compartment | EC | gene rule | PMID
Adenosine phosphosulfate reductase (Menaquinol) | Menaquinol 8 + Phosphoadenosine phosphosulfate -> 2 H+ + Menaquinone 8 + adenosine 3,5-bismonophosphate(4-) + Sulfite | cytoplasm | 1.8.4.8 | 1171373.8.peg.171 | -
Sulfite reductase (ferredoxin) | 3 Oxidized ferredoxin + 3 H2O + Hydrogen sulfide <-> 3 Reduced ferredoxin + 2 H+ + Sulfite | cytoplasm | 1.8.7.1 | g.25121.CDS.2219 | -
Thiosulfate thiol sulfurtransferase | 2 Reduced glutathione + thiosulfate(2-) <-> Oxidized glutathione + Hydrogen sulfide + Sulfite | cytoplasm | - | g.25121.CDS.1662 | -
Sulfate adenyltransferase | ATP + GTP + H2O + sulfate -> 5-adenylyl sulfate(2-) + GDP + phosphate + Diphosphate | cytoplasm | 2.7.7.4 | 1171373.8.peg.172 or 1171373.8.peg.173 | -
AMP,sulfite:thioredoxin-disulfide oxidoreductase(adenosine-5-phosphosulfate-forming) | H2O + Phosphoadenosine phosphosulfate + Reduced thioredoxin -> AMP + 2 H+ + phosphate + Sulfite + Oxidized thioredoxin | cytoplasm | 1.8.4.10 | g.25121.CDS.564 and g.25121.CDS.564 | -
Thioredoxin reductase (EC 1.8.1.9) | H+ + NADPH + Oxidized thioredoxin <-> NADP+ + Reduced thioredoxin | cytoplasm | 1.8.1.9 | g.25121.CDS.3003 or g.25121.CDS.998 | -

Subsystem: Sulfur metabolism